N(7)-methylguanine-tRNA biosynthesis in Companilactobacillus allii

Class: tRNA modification. Proteins placed by automatic annotation (unreviewed entries).

Member: tRNA (guanine(46)-N(7))-methyltransferase (EC 2.1.1.33). Genes: trmB (BTM29_08160, A0A1P8Q3T4)
  guanosine(46) in tRNA + S-adenosyl-L-methionine = N(7)-methylguanosine(46) in tRNA + S-adenosyl-L-homocysteine [RHEA:42708]
